One subsystem of EMBL GEMs Thioclava nitratireducens 25B10 4, a genome-scale metabolic model of Thioclava nitratireducens 25B10 4: 6 reactions and 8 genes.
The model file names no subsystems; reactions are grouped by the subsystem or pathway that their identifiers have in BiGG, VMH, KEGG or MetaCyc, so a group may be only a fragment of its pathway.

reaction | equation | compartment | EC | gene rule | PMID
Lysine oxygenase | L-Lysine + O2 => CO2 + H+ + H2O + 5-Aminopentanamide | cytosol | 1.13.12.2 | WP_075777574.1 | -
APENTAMAH | H2O + 5-Aminopentanamide => 5-Aminopentanoate + Ammonia | cytosol | 3.5.1.30 | WP_075776365.1 | -
5-aminopentanoate:2-oxoglutarate aminotransferase | 2-Oxoglutarate + 5-Aminopentanoate <=> L-Glutamate + 5-Oxopentanoate | cytosol | 2.6.1.48 | WP_075774006.1 | -
Glutarate-semialdehyde:NAD+ oxidoreductase | H2O + NAD+ + 5-Oxopentanoate => 2 H+ + NADH + Glutarate | cytosol | 1.2.1.20 | WP_075775516.1 or WP_075775780.1 or WP_075777572.1 | -
Glutaryl-CoA synthetase | ATP + CoA + Glutarate => ADP + Phosphate + Glutaryl-CoA | cytosol | 6.2.1.6 | WP_075776193.1 | -
Glutaryl-CoA dehydrogenase (citosol) | FAD + H+ + Glutaryl-CoA => Crotonoyl-CoA + CO2 + FADH2 | cytosol | 1.3.99.7 | WP_075775760.1 | -

Subsystem: Lysine metabolism